Citrate cycle (TCA cycle) - Micromonospora endophytica
KEGG pathway meno00020
Organism: Micromonospora endophytica (Prokaryotes > Bacteria > Actinomycetota > Micromonospora)
The steps and any description are KEGG's general ones. This genome's genes are matched to them by orthology.
Class: Metabolism > Carbohydrate metabolism

The citrate cycle (TCA cycle, Krebs cycle) is an important aerobic pathway for the final steps of the oxidation of carbohydrates and fatty acids. The cycle starts with acetyl-CoA, the activated form of acetate, derived from glycolysis and pyruvate oxidation for carbohydrates and from beta oxidation of fatty acids. The two-carbon acetyl group in acetyl-CoA is transferred to the four-carbon compound of oxaloacetate to form the six-carbon compound of citrate. In a series of reactions two carbons in citrate are oxidized to CO2 and the reaction pathway supplies NADH for use in the oxidative phosphorylation and other metabolic processes. The pathway also supplies important precursor metabolites including 2-oxoglutarate. At the end of the cycle the remaining four-carbon part is transformed back to oxaloacetate. According to the genome sequence data, many organisms seem to lack genes for the full cycle, but contain genes for specific segments.

Citrate cycle (TCA cycle, Krebs cycle) (module M00009, complete in this genome)
(1) Acetyl-CoA + Oxaloacetate <=> Citrate. Citrate + CoA <=> Acetyl-CoA + H2O + Oxaloacetate (R00351, EC 2.3.3.1). Catalysed by citrate synthase: gltA (Jiend_00500), Jiend_23200.
(2) Citrate <=> Isocitrate. Citrate <=> cis-Aconitate + H2O (R01325, EC 4.2.1.3). Catalysed by aconitate hydratase: acnA (Jiend_47960). Then: Isocitrate <=> cis-Aconitate + H2O (R01900, EC 4.2.1.3). Catalysed by aconitate hydratase: acnA. Alternatively: Citrate <=> Isocitrate (R01324, EC 4.2.1.3). Catalysed by aconitate hydratase: acnA.
(3) Isocitrate => 2-Oxoglutarate. Isocitrate + NADP+ <=> Oxalosuccinate + NADPH + H+ (R01899, EC 1.1.1.42). Catalysed by isocitrate dehydrogenase: icd (Jiend_37210). Then: Oxalosuccinate <=> 2-Oxoglutarate + CO2 (R00268, EC 1.1.1.42). Catalysed by isocitrate dehydrogenase: icd. Alternatively: Isocitrate + NADP+ <=> 2-Oxoglutarate + CO2 + NADPH + H+ (R00267, EC 1.1.1.42). Catalysed by isocitrate dehydrogenase: icd.
(4) 2-Oxoglutarate + Enzyme N6-(lipoyl)lysine => [Dihydrolipoyllysine-residue succinyltransferase] S-succinyldihydrolipoyllysine. 2-Oxoglutarate + Thiamin diphosphate <=> 3-Carboxy-1-hydroxypropyl-ThPP + CO2 (R00621, EC 1.2.4.2). Catalysed by multifunctional 2-oxoglutarate metabolism enzyme: kgd (Jiend_38860). Then: 3-Carboxy-1-hydroxypropyl-ThPP + Enzyme N6-(lipoyl)lysine <=> [Dihydrolipoyllysine-residue succinyltransferase] S-succinyldihydrolipoyllysine + Thiamin diphosphate (R03316, EC 1.2.4.2). Catalysed by multifunctional 2-oxoglutarate metabolism enzyme: kgd. Alternatively: 2-Oxoglutarate + Enzyme N6-(lipoyl)lysine <=> [Dihydrolipoyllysine-residue succinyltransferase] S-succinyldihydrolipoyllysine + CO2 (R01700, EC 1.2.4.2). Catalysed by multifunctional 2-oxoglutarate metabolism enzyme: kgd.
(5) [Dihydrolipoyllysine-residue succinyltransferase] S-succinyldihydrolipoyllysine <=> Succinyl-CoA + Enzyme N6-(dihydrolipoyl)lysine. Succinyl-CoA + Enzyme N6-(dihydrolipoyl)lysine <=> CoA + [Dihydrolipoyllysine-residue succinyltransferase] S-succinyldihydrolipoyllysine (R02570, EC 2.3.1.61). Catalysed by multifunctional 2-oxoglutarate metabolism enzyme: kgd.
(6) Enzyme N6-(dihydrolipoyl)lysine <=> Enzyme N6-(lipoyl)lysine. Enzyme N6-(dihydrolipoyl)lysine + NAD+ <=> Enzyme N6-(lipoyl)lysine + NADH + H+ (R07618, EC 1.8.1.4). Catalysed by dihydrolipoyl dehydrogenase: pdhD_2 (Jiend_44710).
* Alternative to steps 4-5: 2-Oxoglutarate <=> Succinyl-CoA. 2 Reduced ferredoxin + Succinyl-CoA + CO2 + 2 H+ <=> 2 Oxidized ferredoxin + 2-Oxoglutarate + CoA (R01197, EC 1.2.7.11, 1.2.7.3). Catalysed by 2-oxoglutarate/2-oxoacid ferredoxin oxidoreductase subunit alpha: Jiend_21880; 2-oxoglutarate/2-oxoacid ferredoxin oxidoreductase subunit beta: Jiend_21890.
(7) Succinyl-CoA <=> Succinate. ATP + Succinate + CoA <=> ADP + Orthophosphate + Succinyl-CoA (R00405, EC 6.2.1.5). Catalysed by succinyl-CoA synthetase alpha subunit: Jiend_37100; succinyl-CoA synthetase beta subunit: sucC1 (Jiend_37090).
(8) Succinate <=> Fumarate. Quinone + Succinate <=> Hydroquinone + Fumarate (R02164, EC 1.3.5.1). Catalysed by succinate dehydrogenase flavoprotein subunit: sdhA_1 (Jiend_08380), sdhA_2 (Jiend_37860); succinate dehydrogenase iron-sulfur subunit: sdhB (Jiend_08390), Jiend_37850; succinate dehydrogenase cytochrome b subunit: sdhC (Jiend_08370).
(9) Fumarate <=> (S)-Malate. (S)-Malate <=> Fumarate + H2O (R01082, EC 4.2.1.2). Catalysed by fumarate hydratase, class I: Jiend_33220; fumarate hydratase, class II: fumC (Jiend_33240).
(10) (S)-Malate <=> Oxaloacetate. (S)-Malate + NAD+ <=> Oxaloacetate + NADH + H+ (R00342, EC 1.1.1.37). Catalysed by malate dehydrogenase: Jiend_37180.

Pyruvate oxidation, pyruvate => acetyl-CoA (module M00307, complete in this genome)
(1) Pyruvate + Thiamin diphosphate => 2-(alpha-Hydroxyethyl)thiamine diphosphate. Pyruvate + Thiamin diphosphate <=> 2-(alpha-Hydroxyethyl)thiamine diphosphate + CO2 (R00014, EC 1.2.4.1). Catalysed by pyruvate dehydrogenase E1 component: Jiend_14960, Jiend_43840.
(2) 2-(alpha-Hydroxyethyl)thiamine diphosphate + Enzyme N6-(lipoyl)lysine <=> [Dihydrolipoyllysine-residue acetyltransferase] S-acetyldihydrolipoyllysine + Thiamin diphosphate (R03270, EC 1.2.4.1). Catalysed by pyruvate dehydrogenase E1 component: Jiend_14960, Jiend_43840.
(3) [Dihydrolipoyllysine-residue acetyltransferase] S-acetyldihydrolipoyllysine <=> Acetyl-CoA + Enzyme N6-(dihydrolipoyl)lysine. Acetyl-CoA + Enzyme N6-(dihydrolipoyl)lysine <=> CoA + [Dihydrolipoyllysine-residue acetyltransferase] S-acetyldihydrolipoyllysine (R02569, EC 2.3.1.12). Catalysed by pyruvate dehydrogenase E2 component (dihydrolipoyllysine-residue acetyltransferase): Jiend_44700.
* Alternative to steps 1-3: Pyruvate => Acetyl-CoA. Pyruvate + CoA + NAD+ <=> Acetyl-CoA + CO2 + NADH + H+ (R00209, EC 1.2.1.104). Catalysed by pyruvate dehydrogenase E1 component: Jiend_14960, Jiend_43840; dihydrolipoyl dehydrogenase: pdhD_2; pyruvate dehydrogenase E2 component (dihydrolipoyllysine-residue acetyltransferase): Jiend_44700. Alternatively: 2 Reduced ferredoxin + Acetyl-CoA + CO2 + 2 H+ <=> 2 Oxidized ferredoxin + Pyruvate + CoA (R01196, EC 1.2.7.11). Catalysed by 2-oxoglutarate/2-oxoacid ferredoxin oxidoreductase subunit alpha: Jiend_21880; 2-oxoglutarate/2-oxoacid ferredoxin oxidoreductase subunit beta: Jiend_21890.
(4) Enzyme N6-(dihydrolipoyl)lysine <=> Enzyme N6-(lipoyl)lysine. Reaction R07618 (pdhD_2), as in step 6 of module M00009.

Further reactions
* Oxaloacetate => Phosphoenolpyruvate. GTP + Oxaloacetate <=> GDP + Phosphoenolpyruvate + CO2 (R00431, EC 4.1.1.32). Catalysed by phosphoenolpyruvate carboxykinase (GTP): pckG (Jiend_20020).
* Oxaloacetate => Phosphoenolpyruvate. ITP + Oxaloacetate <=> IDP + Phosphoenolpyruvate + CO2 (R00726, EC 4.1.1.32). Catalysed by phosphoenolpyruvate carboxykinase (GTP): pckG.

Compounds on the reference map, across all species
Pyruvate; Acetyl-CoA; 2-Oxoglutarate; Oxaloacetate; Succinate; Thiamin diphosphate; Phosphoenolpyruvate; Succinyl-CoA; Fumarate; (S)-Malate; Citrate; Isocitrate; cis-Aconitate; 2-(alpha-Hydroxyethyl)thiamine diphosphate; Oxalosuccinate; 3-Carboxy-1-hydroxypropyl-ThPP; Enzyme N6-(lipoyl)lysine; Enzyme N6-(dihydrolipoyl)lysine; [Dihydrolipoyllysine-residue succinyltransferase] S-succinyldihydrolipoyllysine; [Dihydrolipoyllysine-residue acetyltransferase] S-acetyldihydrolipoyllysine

Modules complete in this genome
* Citrate cycle, first carbon oxidation, oxaloacetate => 2-oxoglutarate (M00010)
* Citrate cycle, second carbon oxidation, 2-oxoglutarate => oxaloacetate (M00011)
* Citrate cycle (TCA cycle, Krebs cycle) (M00009)
* Pyruvate oxidation, pyruvate => acetyl-CoA (M00307)

Related pathways
* Glycolysis / Gluconeogenesis; Ascorbate and aldarate metabolism; Fatty acid biosynthesis; Fatty acid degradation; Oxidative phosphorylation; Arginine biosynthesis; Alanine, aspartate and glutamate metabolism; Valine, leucine and isoleucine degradation; Tyrosine metabolism; D-Amino acid metabolism; Glyoxylate and dicarboxylate metabolism
